Pyridoxal 5'-phosphate salvage in Leptonychotes weddellii

Class: Cofactor metabolism. Proteins placed by automatic annotation (unreviewed entries).

Sub-pathway: pyridoxal 5'-phosphate from pyridoxal
Step 1 of 1: pyridoxal kinase (EC 2.7.1.35). Genes: PDXK (A0A2U3YQW2)
  pyridoxal + ATP = pyridoxal 5'-phosphate + ADP + H(+) [RHEA:10224]
  pyridoxamine + ATP = pyridoxamine 5'-phosphate + ADP + H(+) [RHEA:25104]
  pyridoxine + ATP = pyridoxine 5'-phosphate + ADP + H(+) [RHEA:25108]
Step 1 of 1: pyridoxal kinase (EC 2.7.1.35). Genes: PDXK (A0A7F8PUM7)
  pyridoxal + ATP = pyridoxal 5'-phosphate + ADP + H(+) [RHEA:10224]
  pyridoxine + ATP = pyridoxine 5'-phosphate + ADP + H(+) [RHEA:25108]
  pyridoxamine + ATP = pyridoxamine 5'-phosphate + ADP + H(+) [RHEA:25104]

Sub-pathway: pyridoxal 5'-phosphate from pyridoxine 5'-phosphate
Step 1 of 1: pyridoxal 5'-phosphate synthase (EC 1.4.3.5). Genes: PNPO (A0A2U3Y5X6)
  pyridoxine 5'-phosphate + O2 = pyridoxal 5'-phosphate + H2O2 [RHEA:15149]
  pyridoxamine 5'-phosphate + O2 + H2O = pyridoxal 5'-phosphate + H2O2 + NH4(+) [RHEA:15817]
